Organism: Oryza brachyantha
Source: MapMan bin assignment (PLAZA 5.0)

SP family (49):
LOC102700379 LOC102700658 LOC102700723 LOC102701788 LOC102702098 LOC102702891 LOC102703194 LOC102703389 LOC102703469 LOC102705196 LOC102705245 LOC102705808 LOC102706957 LOC102708109 LOC102708883 LOC102709014 LOC102709688 LOC102710148 LOC102710952 LOC102710971 LOC102711465 LOC102712814 LOC102713446 LOC102713766 LOC102717170
LOC102717659 LOC102721071 OB01G12070 OB02G28950 OB02G28970 OB02G45330 OB03G10170 OB03G27730 OB03G46270 OB04G21860 OB04G21890 OB04G21900 OB04G21940 OB04G26610 OB04G34850 OB04G36740 OB05G33680 OB07G10490 OB07G11710 OB07G12470 OB09G11880 OB09G15980 OB10G26910 OB11G20550

Nitrate transporter (2):
OB02G10850, OB01G37110

N-acetylglucosamine transporter (1):
OB04G10380

Organic anion transporter (1):
- LOC102714006 (probable sphingolipid transporter spinster homolog 2)

Iron-regulated metal cation transporter (3):
- LOC102714748 (solute carrier family 40 member 1-like)
- OB05G12150
- OB12G22680

ATP:ADP antiporter (2):
- LOC102702074 (plastidic ATP/ADP-transporter-like)
- LOC102702062 (ADP,ATP carrier protein 2, chloroplastic-like)

Molybdate anion transporter (3):
- LOC102704178 (molybdate-anion transporter)
- LOC102710279 (molybdate-anion transporter-like)
- LOC102718574 (molybdate-anion transporter)

Anion transporter (20):
LOC102700706, LOC102701295, LOC102701471, LOC102703921, LOC102705033, LOC102705308, LOC102706586, LOC102712034, LOC102714600, LOC102716407, LOC102719238, LOC102719372, OB03G44500, OB05G27660, OB06G14710, OB07G14230, OB11G10220, OB11G23410, OB11G26830, OB12G10500

Transporter (8):
- LOC102700176 (uncharacterized LOC102700176)
- LOC102702208 (hexuronate transporter)
- LOC102702487 (quinolone resistance protein NorA-like)
- LOC102710152 (uncharacterized LOC102710152)
- LOC102714201 (uncharacterized LOC102714201)
- OB03G45260
- OB09G15310
- OB09G15360

DHA-1 family (18):
LOC102705810 LOC102706804 LOC102711783 LOC102711946 LOC102712118 LOC102712396 LOC102712855 LOC102714467 LOC102716320 LOC102719342 LOC102719632 LOC102719902 OB01G20800 OB05G19800 OB09G23460 OB11G11830 OB12G12150 OB12G12170

OCT family (7):
- OB07G24430
- OB07G25190
- OB04G31670
- OB03G34820
- LOC102701280 (organic cation/carnitine transporter 2-like)
- OB04G33240
- LOC102700086 (organic cation/carnitine transporter 7-like)

Sugar transporter (4):
LOC102708128, LOC102710655, OB02G29120, OB03G15420

Small transporter (8):
LOC102700076, LOC102708016, OB0042G10070, OB03G44090, OB04G24800, OB05G23010, OB06G15240, OB09G17360

Phosphate transporter (14):
LOC102701861, LOC102706638, LOC102706921, LOC102714437, LOC102718421, OB01G53860, OB03G14000, OB04G12600, OB04G12630, OB04G12660, OB08G14350, OB08G14360, OB08G30710, OB10G18920

Phosphate transporter (7):
LOC102705189, LOC102713128, OB05G26390, OB12G14630, OB01G21450, LOC102710236, LOC102715435

Organic phosphate/glycerol-3-phosphate permease (4):
- LOC102715684 (putative glycerol-3-phosphate transporter 1)
- OB06G14770
- LOC102704780 (putative glycerol-3-phosphate transporter 4)
- OB04G28200

Anion transporter (87):
- LOC102700831 (protein NRT1/ PTR FAMILY 8.3-like)
- LOC102704236 (protein NRT1/ PTR FAMILY 8.3-like)
- LOC102704509 (protein NRT1/ PTR FAMILY 8.3-like)
- LOC102704521 (protein NRT1/ PTR FAMILY 3.1-like)
- LOC102704718 (protein NRT1/ PTR FAMILY 8.2-like)
- LOC102705010 (protein NRT1/ PTR FAMILY 6.3-like)
- LOC102705238 (protein NRT1/ PTR FAMILY 6.3-like)
- LOC102705757 (protein NRT1/ PTR FAMILY 4.4-like)
- LOC102708831 (protein NRT1/ PTR FAMILY 8.3-like)
- LOC102709770 (protein NRT1/ PTR FAMILY 8.3-like)
- LOC102710688 (protein NRT1/ PTR FAMILY 4.5-like)
- LOC102711018 (protein NRT1/ PTR FAMILY 8.3-like)
- LOC102712031 (protein NRT1/ PTR FAMILY 1.2-like)
- LOC102712366 (protein NRT1/ PTR FAMILY 8.3-like)
- LOC102713191 (protein NRT1/ PTR FAMILY 8.3-like)
- LOC102713470 (protein NRT1/ PTR FAMILY 8.3-like)
- LOC102717965 (protein NRT1/ PTR FAMILY 8.3-like)
- LOC102718024 (protein NRT1/ PTR FAMILY 5.2-like)
- LOC102718247 (protein NRT1/ PTR FAMILY 8.3-like)
- LOC102718303 (protein NRT1/ PTR FAMILY 5.2-like)
- LOC102718526 (protein NRT1/ PTR FAMILY 8.3-like)
- LOC102718996 (protein NRT1/ PTR FAMILY 5.2-like)
- LOC102720979 (protein NRT1/ PTR FAMILY 2.13-like)
- LOC102721496 (protein NRT1/ PTR FAMILY 2.13-like)
- LOC102722694 (protein NRT1/ PTR FAMILY 8.3-like)
- LOC107305027 (protein NRT1/ PTR FAMILY 8.3-like)
- LOC107305030 (protein NRT1/ PTR FAMILY 8.2-like)
- OB0103G10030
- OB01G10240
- OB01G12750
- OB01G29120
- OB01G39750
- OB01G40700
- OB01G40720
- OB01G47500
- OB01G47510
- OB01G47520
- OB01G47530
- OB01G47540
- OB01G47550
- OB01G49590
- OB01G53870
- OB01G53910
- OB01G53920
- OB02G16180
- OB02G28160
- OB02G29430
- OB02G29450
- OB02G35010
- OB02G35700
- OB02G36160
- OB02G37330
- OB03G37160
- OB03G39250
- OB03G46300
- OB04G20820
- OB04G24270
- OB04G24280
- OB04G30710
- OB04G37730
- OB05G20490
- OB05G20500
- OB05G20530
- OB05G24220
- OB05G24250
- OB05G24270
- OB05G25360
- OB05G25410
- OB06G18350
- OB06G19210
- OB06G26920
- OB07G14340
- OB08G13530
- OB08G15000
- OB08G19960
- OB09G14060
- OB10G10390
- OB10G10440
- OB10G10550
- OB10G26960
- OB10G26970
- OB10G26980
- OB11G17570
- OB11G17620
- OB12G16180
- OB12G26780
- OB12G26800

MapMan bin: Solute transport > carrier-mediated transport > MFS superfamily
Identifier: 24.2.2
Parent bin: Solute transport > carrier-mediated transport
Child terms with annotated genes: Solute transport > carrier-mediated transport > MFS superfamily > SP family (49); Solute transport > carrier-mediated transport > MFS superfamily > nitrate transporter (NRT2) (2); Solute transport > carrier-mediated transport > MFS superfamily > N-acetylglucosamine transporter (NGT) (1); Solute transport > carrier-mediated transport > MFS superfamily > organic anion transporter (OATP) (1); Solute transport > carrier-mediated transport > MFS superfamily > iron-regulated metal cation transporter (FPN) (3); Solute transport > carrier-mediated transport > MFS superfamily > ATP:ADP antiporter (NTT) (2); Solute transport > carrier-mediated transport > MFS superfamily > molybdate anion transporter (MOT2) (3); Solute transport > carrier-mediated transport > MFS superfamily > anion transporter (Fabaceae-N70) (20); Solute transport > carrier-mediated transport > MFS superfamily > solute transporter (UNE2) (8); Solute transport > carrier-mediated transport > MFS superfamily > DHA-1 family (18); Solute transport > carrier-mediated transport > MFS superfamily > OCT family (7); Solute transport > carrier-mediated transport > MFS superfamily > sugar transporter (SUT/SUC) (4); Solute transport > carrier-mediated transport > MFS superfamily > small solute transporter (BT1) (8); Solute transport > carrier-mediated transport > MFS superfamily > phosphate transporter (PHT1) (14); Solute transport > carrier-mediated transport > MFS superfamily > phosphate transporter (PHT4) (7); Solute transport > carrier-mediated transport > MFS superfamily > organic phosphate/glycerol-3-phosphate permease (G3P) (4); Solute transport > carrier-mediated transport > MFS superfamily > anion transporter (NRT1/PTR) (87)
